A KEGG organism pathway
Organism: Vibrio navarrensis (Prokaryotes > Bacteria > other Gammaproteobacteria > Vibrio)
Genes are placed on KEGG's reference pathway by orthology. The organism may not use every step.
Only part of this genome's gene assignments is listed here.

Reaction sequence 1 (genes listed for only part of it):
Step 1: D-Erythrose 4-phosphate <=> 4-Phospho-D-erythronate. D-Erythrose 4-phosphate + NAD+ + H2O <=> 4-Phospho-D-erythronate + NADH + H+ (R01825, EC 1.2.1.72). Catalysed by D-erythrose 4-phosphate dehydrogenase: epd (IF132_17940).
Step 2: 4-Phospho-D-erythronate <=> 2-Oxo-3-hydroxy-4-phosphobutanoate. Reaction R04210.
Step 3: 2-Oxo-3-hydroxy-4-phosphobutanoate <=> O-Phospho-4-hydroxy-L-threonine. O-Phospho-4-hydroxy-L-threonine + 2-Oxoglutarate <=> 2-Oxo-3-hydroxy-4-phosphobutanoate + L-Glutamate (R05085, EC 2.6.1.52). Catalysed by phosphoserine aminotransferase: serC (IF132_21280).
Step 4: O-Phospho-4-hydroxy-L-threonine => 2-Amino-3-oxo-4-phosphonooxybutyrate. O-Phospho-4-hydroxy-L-threonine + NAD+ <=> 2-Amino-3-oxo-4-phosphonooxybutyrate + NADH + H+ (R05681, EC 1.1.1.262). Catalysed by 4-hydroxythreonine-4-phosphate dehydrogenase: pdxA (IF132_13465).
Step 5: 2-Amino-3-oxo-4-phosphonooxybutyrate => 3-Amino-2-oxopropyl phosphate. 2-Amino-3-oxo-4-phosphonooxybutyrate <=> 3-Amino-2-oxopropyl phosphate + CO2 (R07406, EC 1.1.1.262). Catalysed by 4-hydroxythreonine-4-phosphate dehydrogenase: pdxA.
Step 6: 3-Amino-2-oxopropyl phosphate => Pyridoxine phosphate. 3-Amino-2-oxopropyl phosphate + 1-Deoxy-D-xylulose 5-phosphate <=> Pyridoxine phosphate + Orthophosphate + 2 H2O (R05838, EC 2.6.99.2). Catalysed by pyridoxine 5-phosphate synthase: pdxJ (IF132_18090).
Step 7: Pyridoxine phosphate => Pyridoxal phosphate. Pyridoxine phosphate + Oxygen <=> Hydrogen peroxide + Pyridoxal phosphate (R00278, EC 1.4.3.5). Catalysed by pyridoxamine 5'-phosphate oxidase: pdxH (IF132_01210).

Further reactions:
- O-Phospho-4-hydroxy-L-threonine => 4-Hydroxy-L-threonine. O-Phospho-4-hydroxy-L-threonine + H2O <=> 4-Hydroxy-L-threonine + Orthophosphate (R05086, EC 4.2.3.1). Catalysed by threonine synthase: thrC (IF132_12740).
- Pyridoxine <=> Pyridoxal. Pyridoxine + Oxygen <=> Pyridoxal + Hydrogen peroxide (R01711, EC 1.4.3.5). Catalysed by pyridoxamine 5'-phosphate oxidase: pdxH.
- Pyridoxamine phosphate => Pyridoxal phosphate. Pyridoxamine phosphate + H2O + Oxygen <=> Pyridoxal phosphate + Ammonia + Hydrogen peroxide (R00277, EC 1.4.3.5). Catalysed by pyridoxamine 5'-phosphate oxidase: pdxH.
- Pyridoxamine <=> Pyridoxal. Pyridoxamine + H2O + Oxygen <=> Pyridoxal + Ammonia + Hydrogen peroxide (R01710, EC 1.4.3.5). Catalysed by pyridoxamine 5'-phosphate oxidase: pdxH.

Name of this pathway: Vitamin B6 metabolism - Vibrio navarrensis
KEGG pathway vnv00750
Class: Metabolism > Metabolism of cofactors and vitamins

Modules complete in this genome:
- Pyridoxal phosphate biosynthesis, erythrose-4P => pyridoxal-P (M00124)
